# Protein homeostasis > autophagy > phagophore expansion > ATG8-binding cargo receptor activities > cargo receptor protein (ATI3)

Organism: Amborella trichopoda
Source: MapMan bin assignment (PLAZA 5.0)

Genes assigned to this bin (1):
- ATR0602G009

Identifier: 19.3.3.1.3
Parent bin: Protein homeostasis > autophagy > phagophore expansion > ATG8-binding cargo receptor activities
